Organism: Chromohalobacter israelensis DSM 3043. Proteins placed by automatic annotation (unreviewed entries).

Sub-pathway: 3,4-dihydroxybenzoate from 3-dehydroquinate
Step 2 of 2: 3-dehydroshikimate dehydratase (EC 4.2.1.118). Genes: Csal_0292 (Q1R0V3)
  3-dehydroshikimate = 3,4-dihydroxybenzoate + H2O [RHEA:24848]

Pathway: 3,4-dihydroxybenzoate biosynthesis (aromatic compound metabolism) in Chromohalobacter israelensis DSM 3043.
